L-arginine biosynthesis in Lipotes vexillifer

Class: Amino-acid biosynthesis. Proteins placed by automatic annotation (unreviewed entries).

Sub-pathway: L-arginine from L-ornithine and carbamoyl phosphate
Step 2 of 3: argininosuccinate synthase (EC 6.3.4.5). Genes: ASS1 (A0A340X1L8)
  L-citrulline + L-aspartate + ATP = 2-(N(omega)-L-arginino)succinate + AMP + diphosphate + H(+) [RHEA:10932]
Step 3 of 3: argininosuccinate lyase (EC 4.3.2.1). Genes: ASL (A0A340WT74)
  2-(N(omega)-L-arginino)succinate = fumarate + L-arginine [RHEA:24020]
